Pathway: Nicotinate and nicotinamide metabolism - Dermatophagoides farinae (American house dust mite)
KEGG pathway dfr00760
Organism: Dermatophagoides farinae (American house dust mite) (Eukaryotes > Animals > other Arthropods > Chelicerates)
Genes are placed on KEGG's reference pathway by orthology. The organism may not use every step.
Only part of this genome's gene assignments is listed here.
Class: Metabolism > Metabolism of cofactors and vitamins

NAD biosynthesis, aspartate => quinolinate => NAD (module M00115, partly present):
1. L-Aspartate => Iminoaspartate. L-Aspartate + NAD+ <=> Iminoaspartate + NADH + H+ (R07410, EC 1.4.1.21). Catalysed by aspartate dehydrogenase: 124498158. Alternatively: L-Aspartate + NADP+ <=> Iminoaspartate + NADPH + H+ (R07407, EC 1.4.1.21). Catalysed by aspartate dehydrogenase: 124498158.
2. Iminoaspartate => Quinolinate. Reaction R04292.
3. Quinolinate => Nicotinate D-ribonucleotide. Nicotinate D-ribonucleotide + Diphosphate + CO2 <=> Quinolinate + 5-Phospho-alpha-D-ribose 1-diphosphate (R03348, EC 2.4.2.19). Catalysed by nicotinate-nucleotide pyrophosphorylase (carboxylating): 124492398.
4. Nicotinate D-ribonucleotide <=> Deamino-NAD+. ATP + Nicotinate D-ribonucleotide <=> Diphosphate + Deamino-NAD+ (R03005, EC 2.7.7.1, 2.7.7.18). Catalysed by nicotinamide mononucleotide adenylyltransferase: Nmnat (124498297).
5. Deamino-NAD+ => NAD+. ATP + Deamino-NAD+ + L-Glutamine + H2O <=> AMP + Diphosphate + NAD+ + L-Glutamate (R00257, EC 6.3.5.1). Catalysed by NAD+ synthase (glutamine-hydrolysing): 124495905.

Further reactions:
* Nicotinate D-ribonucleotide <=> Nicotinate. Nicotinate D-ribonucleotide + Diphosphate + ADP + Orthophosphate <=> Nicotinate + 5-Phospho-alpha-D-ribose 1-diphosphate + ATP + H2O + H+ (R01724, EC 6.3.4.21). Catalysed by nicotinate phosphoribosyltransferase: Naprt (124494620).
* Nicotinate D-ribonucleotide => Nicotinate D-ribonucleoside. Nicotinate D-ribonucleotide + H2O <=> Nicotinate D-ribonucleoside + Orthophosphate (R03346, EC 3.1.3.5). Catalysed by 5'-nucleotidase: 124492442, 124500578; 5'-nucleotidase: 124495627.
* Nicotinate D-ribonucleoside <=> Nicotinate. Nicotinate D-ribonucleoside + Orthophosphate <=> Nicotinate + alpha-D-Ribose 1-phosphate + H+ (R02295, EC 2.4.2.1). Catalysed by purine-nucleoside phosphorylase: 124498387.
* Nicotinate D-ribonucleoside => Nicotinate D-ribonucleotide. Nicotinate D-ribonucleotide + ADP <=> Nicotinate D-ribonucleoside + ATP (R03347, EC 2.7.1.173). Catalysed by nicotinamide/nicotinate riboside kinase: 124493959.
* NAD+ => Nicotinamide. NAD+ + H2O <=> Nicotinamide + ADP-ribose (R00102, EC 3.2.2.6). Catalysed by NAD(+) hydrolase SARM1: Sarm (124496644).
* Nicotinamide D-ribonucleotide <=> NAD+. ATP + Nicotinamide D-ribonucleotide <=> Diphosphate + NAD+ (R00137, EC 2.7.7.1, 2.7.7.18). Catalysed by nicotinamide mononucleotide adenylyltransferase: Nmnat.
* NAD+ => NADP+. ATP + NAD+ <=> ADP + NADP+ (R00104, EC 2.7.1.23). Catalysed by NAD+ kinase: 124492356, Nadk2 (124497999).
* NAD+ => Nicotinamide. NAD+ + Histone N6-acetyl-L-lysine + H2O <=> Nicotinamide + Histone-L-lysine + O-Acetyl-ADP-ribose + H+ (R10633, EC 2.3.1.286). Catalysed by NAD-dependent protein deacetylase sirtuin 1: Sirt1 (124497209); NAD-dependent protein deacetylase sirtuin 2: Sirt2 (124500022); NAD-dependent protein deacetylase/lipoamidase sirtuin 4: 124497737; NAD-dependent protein deacetylase sirtuin 5: 124495286; NAD-dependent protein deacetylase sirtuin 6: Sirt6 (124492073); NAD-dependent protein deacetylase sirtuin 7: Sirt7 (124497546).
* NAD+ => Nicotinamide. NAD+ + Protein N6-acetyl-L-lysine + H2O <=> Nicotinamide + Protein lysine + O-Acetyl-ADP-ribose + H+ (R10634, EC 2.3.1.286). Catalysed by NAD-dependent protein deacetylase sirtuin 1: Sirt1; NAD-dependent protein deacetylase sirtuin 2: Sirt2; NAD-dependent protein deacetylase/lipoamidase sirtuin 4: 124497737; NAD-dependent protein deacetylase sirtuin 5: 124495286; NAD-dependent protein deacetylase sirtuin 6: Sirt6; NAD-dependent protein deacetylase sirtuin 7: Sirt7.
* NAD+ <=> NADP+. NADPH + NAD+ + H+ <=> NADP+ + NADH + H+ (R13176, EC 7.1.1.1). Catalysed by proton-translocating NAD(P)+ transhydrogenase: 124496403.
* Nicotinamide D-ribonucleotide => Nicotinamide-beta-riboside. Nicotinamide D-ribonucleotide + H2O <=> Nicotinamide-beta-riboside + Orthophosphate (R02323, EC 3.1.3.5). Catalysed by 5'-nucleotidase: 124492442, 124500578; 5'-nucleotidase: 124495627.
* Nicotinamide-beta-riboside <=> Nicotinamide. Nicotinamide-beta-riboside + Orthophosphate <=> Nicotinamide + alpha-D-Ribose 1-phosphate (R02294, EC 2.4.2.1). Catalysed by purine-nucleoside phosphorylase: 124498387.
* Nicotinamide-beta-riboside => Nicotinamide D-ribonucleotide. ATP + Nicotinamide-beta-riboside <=> ADP + Nicotinamide D-ribonucleotide (R02324, EC 2.7.1.22). Catalysed by nicotinamide/nicotinate riboside kinase: 124493959.
